Organism: Pararobbsia silviterrae. Proteins placed by automatic annotation (unreviewed entries).

Sub-pathway: N(2)-acetyl-L-ornithine from L-glutamate
Step 1 of 4: amino-acid N-acetyltransferase (EC 2.3.1.1). Genes: argA (D7S86_19535, A0A494XNJ6)
  L-glutamate + acetyl-CoA = N-acetyl-L-glutamate + CoA + H(+) [RHEA:24292]
Step 1 of 4: amino-acid N-acetyltransferase (EC 2.3.1.1); glutamate N-acetyltransferase (EC 2.3.1.35). Genes: argJ (D7S86_21100, A0A494XKM4)
  L-glutamate + acetyl-CoA = N-acetyl-L-glutamate + CoA + H(+) [RHEA:24292]
  N(2)-acetyl-L-ornithine + L-glutamate = N-acetyl-L-glutamate + L-ornithine [RHEA:15349]
Step 2 of 4: acetylglutamate kinase (EC 2.7.2.8). Genes: argB (D7S86_01090, A0A494YH54)
  N-acetyl-L-glutamate + ATP = N-acetyl-L-glutamyl 5-phosphate + ADP [RHEA:14629]
Step 3 of 4: N-acetyl-gamma-glutamyl-phosphate reductase (EC 1.2.1.38). Genes: argC (D7S86_28060, A0A494X8U6)
  N-acetyl-L-glutamate 5-semialdehyde + phosphate + NADP(+) = N-acetyl-L-glutamyl 5-phosphate + NADPH + H(+) [RHEA:21588]
Step 4 of 4: acetylornithine transaminase (EC 2.6.1.11). Genes: argD (D7S86_10320, A0A494Y1U4)
  N(2)-acetyl-L-ornithine + 2-oxoglutarate = N-acetyl-L-glutamate 5-semialdehyde + L-glutamate [RHEA:18049]

Sub-pathway: carbamoyl phosphate from bicarbonate
Step 1 of 1: carbamoyl-phosphate synthase (glutamine-hydrolyzing) (EC 6.3.5.5). Genes: carA (D7S86_08485, A0A494Y930)
  hydrogencarbonate + L-glutamine + 2 ATP + H2O = carbamoyl phosphate + L-glutamate + 2 ADP + phosphate + 2 H(+) [RHEA:18633]
  L-glutamine + H2O = L-glutamate + NH4(+) [RHEA:15889]
Step 1 of 1: carbamoyl-phosphate synthase (glutamine-hydrolyzing) (EC 6.3.5.5); carbamoyl-phosphate synthase (ammonia) (EC 6.3.4.16). Genes: carB (D7S86_08480, A0A494Y2C5)
  hydrogencarbonate + L-glutamine + 2 ATP + H2O = carbamoyl phosphate + L-glutamate + 2 ADP + phosphate + 2 H(+) [RHEA:18633]
  hydrogencarbonate + NH4(+) + 2 ATP = carbamoyl phosphate + 2 ADP + phosphate + 2 H(+) [RHEA:18029]

Sub-pathway: L-arginine from L-ornithine and carbamoyl phosphate
Step 1 of 3: ornithine carbamoyltransferase (EC 2.1.3.3). Genes: argF (D7S86_21865, A0A494XKG9)
  carbamoyl phosphate + L-ornithine = L-citrulline + phosphate + H(+) [RHEA:19513]
Step 2 of 3: argininosuccinate synthase (EC 6.3.4.5). Genes: argG (D7S86_21860, A0A494XDR2)
  L-citrulline + L-aspartate + ATP = 2-(N(omega)-L-arginino)succinate + AMP + diphosphate + H(+) [RHEA:10932]
Step 3 of 3: argininosuccinate lyase (EC 4.3.2.1). Genes: argH (D7S86_10080, A0A494Y1P7)
  2-(N(omega)-L-arginino)succinate = fumarate + L-arginine [RHEA:24020]

Pathway: L-arginine biosynthesis (amino-acid biosynthesis) in Pararobbsia silviterrae.
